Organism: Homo sapiens

Predicted complexes listed under this subunit:
- [this subunit], FBLIM1 [hu.MAP3]

Subunit: RFLNB